Adenosylcobalamin biosynthesis in Melghirimyces thermohalophilus

Class: Cofactor biosynthesis. Proteins placed by automatic annotation (unreviewed entries).

Sub-pathway: cob(II)yrinate a,c-diamide from sirohydrochlorin (anaerobic route)
Step 10 of 10: cobyrinate a,c-diamide synthase (glutamine-hydrolyzing) (EC 6.3.5.11). Genes: cbiA (SAMN04488112_10371, A0A1G6IW47)
  cob(II)yrinate + 2 L-glutamine + 2 ATP + 2 H2O = cob(II)yrinate a,c diamide + 2 L-glutamate + 2 ADP + 2 phosphate + 2 H(+) [RHEA:26289]

Sub-pathway: adenosylcobalamin from cob(II)yrinate a,c-diamide
Step 2 of 7: corrinoid adenosyltransferase (EC 2.5.1.17). Genes: SAMN04488112_11860 (A0A1G6PV06)
  2 cob(II)yrinate a,c diamide + reduced [electron-transfer flavoprotein] + 2 ATP = 2 adenosylcob(III)yrinate a,c-diamide + 2 triphosphate + oxidized [electron-transfer flavoprotein] + 3 H(+) [RHEA:11528]
  2 cob(II)alamin + reduced [electron-transfer flavoprotein] + 2 ATP = 2 adenosylcob(III)alamin + 2 triphosphate + oxidized [electron-transfer flavoprotein] + 3 H(+) [RHEA:28671]
Step 5 of 7: adenosylcobinamide-phosphate guanylyltransferase (EC 2.7.7.62); adenosylcobinamide kinase (EC 2.7.1.156). Genes: SAMN04488112_105183 (A0A1G6KCT7)
  adenosylcob(III)inamide phosphate + GTP + H(+) = adenosylcob(III)inamide-GDP + diphosphate [RHEA:22712]
  adenosylcob(III)inamide + ATP = adenosylcob(III)inamide phosphate + ADP + H(+) [RHEA:15769]
  adenosylcob(III)inamide + GTP = adenosylcob(III)inamide phosphate + GDP + H(+) [RHEA:15765]
Step 7 of 7: adenosylcobinamide-GDP ribazoletransferase (EC 2.7.8.26). Genes: cobS (SAMN04488112_105184, A0A1G6KCP0)
  alpha-ribazole + adenosylcob(III)inamide-GDP = adenosylcob(III)alamin + GMP + H(+) [RHEA:16049]
  alpha-ribazole 5'-phosphate + adenosylcob(III)inamide-GDP = adenosylcob(III)alamin 5'-phosphate + GMP + H(+) [RHEA:23560]

Not placed at a step:
Member: threonine-phosphate decarboxylase (EC 4.1.1.81). Genes: SAMN04488112_105182 (A0A1G6KCV0)
  O-phospho-L-threonine + H(+) = (R)-1-aminopropan-2-yl phosphate + CO2 [RHEA:11492]
Other members. Genes: cobQ (SAMN04488112_10372, A0A1G6IW01), cobD (SAMN04488112_105190, A0A1G6KEJ0)
